Organism: Mixta tenebrionis. Proteins placed by automatic annotation (unreviewed entries).

Member. Genes: FKM52_08795 (A0A506VBH0)
  apo-[peptidyl-carrier protein] + CoA = holo-[peptidyl-carrier protein] + adenosine 3',5'-bisphosphate + H(+) [RHEA:46228]
  apo-[aryl-carrier protein] + CoA = holo-[aryl-carrier protein] + adenosine 3',5'-bisphosphate + H(+) [RHEA:48404]

Pathway: enterobactin biosynthesis (siderophore biosynthesis) in Mixta tenebrionis.
